Organism: Trochodendron aralioides
Source: MapMan bin assignment (PLAZA 5.0)

Genes assigned to this bin (6):
TAR267G0003, TAR369G1128, TAR623G0096, TAR627G0539, TAR633G0630, TAR636G3595

MapMan bin: Lipid metabolism > lipid trafficking > fatty acid export protein (FAX)
Identifier: 5.8.3
Parent bin: Lipid metabolism > lipid trafficking
